stipitatate biosynthesis in Penicillium rubens
Subsystem of Prubens (Penicillium-GEMs), a genome-scale metabolic model of Penicillium rubens. It holds 8 reactions and 4 genes.
The model file names no subsystems; reactions are grouped by the subsystem or pathway that their identifiers have in BiGG, VMH, KEGG or MetaCyc, so a group may be only a fragment of its pathway.

1. no name ENZRXN-23993 (RXN-16825)
   3 malonyl-CoA + 3 H+ + S-adenosyl-L-methionine + NADPH + acetyl-CoA => NADP+ + 3 CO2 + S-adenosyl-L-homocysteine + H2O + 3-methylorcinaldehyde + 4 CoA  (CCO-CYTOSOL)
   Genes: PCH_Pc21g05070

2. no name ENZRXN-23994 (RXN-16826)
   3-methylorcinaldehyde + oxygen + H+ + NAD(P)H => (2R,6Z)-2-hydroxy-6-(hydroxymethylidene)-2,5-dimethylcyclohex-4-ene-1,3-dione + H2O + NAD(P)+  (CCO-CYTOSOL)
   Genes: N7525_006987

3. no name ENZRXN-23995 (RXN-16827)
   oxygen + (2R,6Z)-2-hydroxy-6-(hydroxymethylidene)-2,5-dimethylcyclohex-4-ene-1,3-dione + 2-oxoglutarate => CO2 + stipitaldehyde + succinate + H2O  (CCO-CYTOSOL)
   Genes: N7525_010078

4. no name ENZRXN-23996 (RXN-16828)
   stipitaldehyde + NADPH + H+ + oxygen => H2O + 1,6,8-trihydroxy-1H,3H-cyclohepta[c]furan-5-one + NADP+  (CCO-CYTOSOL)
   Genes: PCH_Pc22g17460

5. no name RXN-16829 (RXN-16829)
   NADPH + oxygen + 1,6,8-trihydroxy-1H,3H-cyclohepta[c]furan-5-one => NADP+ + stipitalide + 2 H2O  (CCO-CYTOSOL)
   Genes: unknown gene

6. no name RXN-16830 (RXN-16830)
   oxygen + H+ + stipitalide + NADPH => stipitaldehydate + H2O + NADP+  (CCO-CYTOSOL)
   Genes: unknown gene

7. no name RXN-16831 (RXN-16831)
   stipitaldehydate + H+ + oxygen + NADPH => NADP+ + stipitatonate + 2 H2O  (CCO-CYTOSOL)
   Genes: unknown gene

8. no name ENZRXN-23997 (STIPITATONATE-DECARBOXYLASE-RXN)
   H2O + stipitatonate => CO2 + H+ + stipitatate  (CCO-CYTOSOL)
   Genes: unknown gene

Genes: PCH_Pc22g17460, PCH_Pc21g05070, N7525_010078, N7525_006987